Lj1g3v4483420 targets
Lotus japonicus, PlantRegMap

Method: promoter motif matches that lie in conserved elements or pass the FunTFBS conservation filter

Targets with a functional binding site (FunTFBS) (27):
Lj0g3v0170449, Lj3g3v2520020, Lj0g3v0067259, Lj1g3v0705390, Lj1g3v4434250, Lj0g3v0007459, Lj0g3v0007449, Lj0g3v0184579, Lj2g3v1196330, Lj0g3v0227089, Lj0g3v0170439, Lj3g3v2722480, Lj6g3v1589790, Lj0g3v0143239, Lj2g3v3224430, Lj0g3v0227079, Lj4g3v2704750, Lj2g3v1728910, Lj1g3v3608400, Lj0g3v0193829, Lj4g3v1415310, Lj0g3v0134909, Lj0g3v0205909, Lj2g3v1728900, Lj0g3v0010759,
Lj0g3v0141769, Lj5g3v2099630

Targets with a motif in a conserved element (250):
Lj0g3v0350029, Lj3g3v3235400, Lj4g3v0070790, Lj0g3v0051029, Lj0g3v0345149, Lj0g3v0327639, Lj4g3v2858500, Lj0g3v0321009, Lj0g3v0328689, Lj0g3v0077239, Lj1g3v0785810, Lj0g3v0292059, Lj0g3v0068439, Lj0g3v0011979, Lj0g3v0270369, Lj4g3v2882070, Lj0g3v0289329, Lj4g3v0450620, Lj0g3v0360529, Lj0g3v0358409, Lj0g3v0262629, Lj0g3v0360989, Lj1g3v2313120, Lj0g3v0005449, Lj6g3v1585630,
Lj5g3v0279060, Lj0g3v0069719, Lj4g3v1512550, Lj6g3v1765590, Lj0g3v0201849, Lj6g3v0528290, Ljchlorog3v0013470, Lj0g3v0011509, Lj1g3v0099440, Lj0g3v0357279, Lj0g3v0141059, Lj6g3v1692750, Lj0g3v0141089, Lj0g3v0114999, Lj0g3v0321519, Lj0g3v0096119, Lj1g3v1810000, Lj0g3v0328999, Lj0g3v0050999, Lj5g3v1598560, Lj0g3v0335569, Lj0g3v0336729, Lj0g3v0358249, Lj0g3v0319429, Lj0g3v0295339,
Lj0g3v0291999, Lj6g3v0435130, Lj0g3v0338959, Lj0g3v0345669, Lj0g3v0327559, Lj4g3v0070770, Lj5g3v0855870, Lj0g3v0347929, Lj1g3v5062750, Lj5g3v1415380, Lj0g3v0321179, Lj0g3v0305259, Lj0g3v0292279, Lj3g3v2735060, Lj3g3v2576830, Lj3g3v3513500, Lj6g3v0597010, Lj1g3v4591150, Lj3g3v1295710, Lj0g3v0186669, Lj0g3v0296419, Lj0g3v0336519, Lj6g3v1318470, Lj2g3v0945270, Lj0g3v0201099,
Lj0g3v0332049, Lj3g3v2959700, Lj6g3v1692770, Lj0g3v0341099, Lj0g3v0108209, Lj0g3v0059359, Lj0g3v0270359, Lj0g3v0347439, Lj0g3v0314189, Lj0g3v0312089, Lj0g3v0077199, Lj4g3v2785810, Lj0g3v0355719, Lj0g3v0077219, Lj4g3v2858490, Lj4g3v1881840, Lj0g3v0345139, Lj0g3v0188389, Lj0g3v0141069, Lj0g3v0300739, Lj4g3v2139420, Lj0g3v0328329, Lj0g3v0068389, Lj0g3v0091589, Lj0g3v0348309,
Lj0g3v0295759, Lj0g3v0333489, Lj0g3v0332269, Lj0g3v0068379, Lj6g3v0528310, Lj2g3v1058110, Lj0g3v0298919, Lj0g3v0206139, Lj3g3v0755520, Lj0g3v0295509, Lj0g3v0289349, Lj1g3v1134050, Lj5g3v1696680, Lj0g3v0347839, Lj0g3v0004979, Lj4g3v1512560, Lj0g3v0345399, Lj0g3v0314569, Lj0g3v0125929, Lj0g3v0364399, Lj0g3v0045639, Lj0g3v0363709, Lj1g3v2140900, Lj0g3v0301639, Lj0g3v0342329,
Lj0g3v0100299, Lj4g3v2139360, Lj4g3v1881830, Lj0g3v0005409, Lj0g3v0253649, Lj2g3v2016240, Lj0g3v0295899, Lj4g3v2573580, Lj0g3v0339719, Ljchlorog3v0013130, Lj0g3v0314199, Lj3g3v3752320, Lj0g3v0060199, Lj0g3v0292779, Lj0g3v0068369, Lj0g3v0360619, Lj0g3v0352589, Lj0g3v0164559, Lj0g3v0346239, Lj0g3v0114249, Lj4g3v1332910, Lj1g3v5034930, Lj0g3v0253299, Lj0g3v0344169, Lj6g3v1826370,
Lj3g3v2734980, Lj6g3v0056660, Lj0g3v0154159, Lj4g3v0793310, Lj4g3v0070800, Lj0g3v0325019, Lj5g3v0657030, Ljchlorog3v0013180, Lj0g3v0324249, Lj0g3v0358239, Lj6g3v1675410, Lj0g3v0305159, Lj0g3v0336509, Lj0g3v0307549, Lj0g3v0338949, Lj6g3v1318500, Lj4g3v2139390, Lj4g3v3111700, Lj0g3v0315279, Lj0g3v0348249, Lj0g3v0316339, Lj0g3v0349689, Lj0g3v0236829, Lj0g3v0308199, Lj0g3v0326489,
Lj0g3v0301139, Lj0g3v0317759, Lj4g3v0959990, Lj0g3v0328319, Ljchlorog3v0013490, Lj0g3v0321789, Lj0g3v0292719, Lj2g3v2016220, Lj3g3v0838340, Lj6g3v1318530, Lj5g3v0308770, Lj0g3v0244169, Lj1g3v1381010, Lj1g3v0786170, Lj1g3v4916340, Lj0g3v0307149, Lj0g3v0279589, Lj4g3v2693610, Lj0g3v0317319, Lj0g3v0192269, Lj0g3v0295289, Lj6g3v2006460, Lj0g3v0361039, Lj0g3v0347829, Lj0g3v0327729,
Lj2g3v2925150, Lj0g3v0312129, Lj0g3v0335259, Lj0g3v0361139, Ljchlorog3v0013540, Ljchlorog3v0013200, Lj5g3v0089470, Lj0g3v0312139, Lj1g3v0874380, Lj0g3v0303629, Lj4g3v2731570.2, Lj4g3v0166430, Lj0g3v0296139, Lj0g3v0355849, Lj2g3v1389540, Lj0g3v0356139, Lj4g3v2742870, Lj0g3v0351149, Lj0g3v0325229, Lj1g3v2536090, Lj0g3v0324859, Lj0g3v0343939, Lj0g3v0291019, Lj0g3v0360629, Lj0g3v0353499,
Lj0g3v0309689, Lj0g3v0316189, Lj0g3v0329379, Lj0g3v0051079, Lj0g3v0214899, Lj0g3v0298269, Lj2g3v1455450, Lj0g3v0333469, Lj0g3v0338099, Lj5g3v0089490, Lj0g3v0192069, Lj2g3v1455470, Lj1g3v3315230, Lj0g3v0292119, Lj4g3v1332890, Lj0g3v0004989, Lj0g3v0320349, Lj0g3v0313119, Lj5g3v1958050, Lj0g3v0339629, Lj1g3v1330390, Lj2g3v2532280, Lj1g3v0874370, Lj0g3v0190409, Lj1g3v0411220
